# RNA processing > mRNA silencing > miRNA pathway > miRNA recruiting factor (AGO1/AGO10)

Organism: Zostera marina
Source: MapMan bin assignment (PLAZA 5.0)

Genes assigned to this bin (2):
- Zosma05g17930
- Zosma06g05000

Identifier: 16.9.2.7
Parent bin: RNA processing > mRNA silencing > miRNA pathway
